Organism: Mus musculus
Source: Rat Genome Database disease ontology annotations
Evidence codes: ISO sequence orthology

Genes annotated directly (1):
- Ppa2 (pyrophosphatase (inorganic) 2): ISO from OMIM; ISO from ClinVar PMID:25741868

Disease: Alcohol-Induced Sudden Cardiac Failure
Identifier: DOID:9004710
Synonyms: SCFAI
Parent terms: is a Alcohol-Related Disorders; is a Sudden Cardiac Death
